Organism: Thermoplasma volcanium GSS1, genome GCF_000011185.1 (Thermoplasmatota); 5 of 9 orthologous groups of one pathway present.

- UbiA, 4-hydroxybenzoate polyprenyltransferase (COG0382; EC 2.5.1.39): TVG_RS02120 (WP_010916665.1, 286 aa), TVG_RS03970 (WP_010916993.1, 269 aa)
  an all-trans-polyprenyl diphosphate + 4-hydroxybenzoate = a 4-hydroxy-3-(all-trans-polyprenyl)benzoate + diphosphate
- UbiD, 3-polyprenyl-4-hydroxybenzoate decarboxylase catalytic subunit (COG0043; EC 4.1.1.98): TVG_RS02125 (WP_010916666.1, 481 aa)
  a 4-hydroxy-3-(all-trans-polyprenyl)benzoate + H(+) = a 2-(all-trans-polyprenyl)phenol + CO2
- UbiX, 3-polyprenyl-4-hydroxybenzoate decarboxylase partner subunit (COG0163; EC 2.5.1.129): TVG_RS02400 (WP_010916719.1, 182 aa)
  dimethylallyl phosphate + FMNH2 = prenylated FMNH2 + phosphate
- AarF, Probable protein kinase of UbiI (COG0661): TVG_RS04185 (WP_010917034.1, 510 aa)
- UbiG, 2-polyprenyl-6-hydroxyphenol methylase (COG2227; EC 2.1.1.222): TVG_RS04755 (WP_162009540.1, 221 aa)
  a 3-(all-trans-polyprenyl)benzene-1,2-diol + S-adenosyl-L-methionine = a 2-methoxy-6-(all-trans-polyprenyl)phenol + S-adenosyl-L-homocysteine + H(+)
Not found in this genome: UbiC (COG3161), UbiH (COG0654), COQ7 (COG2941), COQ4 (COG5031)

Pathway or system: Ubiquinone biosynthesis.
